A KEGG organism pathway
Organism: Rousettus aegyptiacus (Egyptian rousette) (Eukaryotes > Animals > Mammals > Chiroptera)
Genes are placed on KEGG's reference pathway by orthology. The organism may not use every step.

[Interactions and regulation (reference wiring, genes placed by orthology)]
- Triiodothyronine indirectly inhibits PRKAA1 group (PRKAA1, PRKAA2, PRKAB2, PRKAB1, PRKAG1, PRKAG3, PRKAG2).
- PRKAA1 group indirectly inhibits L-Noradrenaline.
- L-Noradrenaline activates ADRB3.
- ADRB3 activates GNAS/107500068 [GNAS].
- GNAS/107500068 [GNAS] activates ADCY1 group (ADCY1, ADCY2, ADCY3, ADCY4, ADCY5, ADCY6, ADCY7, ADCY8, ADCY9, ADCY10, 107499090 [ADCY10]).
- ADCY1 group activates 3',5'-Cyclic AMP.
- 3',5'-Cyclic AMP activates PRKACB/PRKACA.
- PRKACB/PRKACA activates PLIN1, LIPE, CREB1 group (CREB1, CREB3L2, CREB3, CREB3L4, CREB3L3, CREB3L1, CREB5), KDM3A/KDM3B and MAP3K5 by phosphorylation.
- MAP3K5 activates MAP2K3 by phosphorylation.
- MAP2K3 activates MAPK14 group (MAPK14, MAPK13, MAPK12, MAPK11) by phosphorylation.
- MAPK14 group activates PPARGC1A and ATF2 by phosphorylation.
- PPARGC1A induces expression of UCP1.
- ATF2 induces expression of PPARGC1A, FGF21, ZNF516 and UCP1.
- ZNF516 binds KDM1A.
- KDM3A/KDM3B binds SMARCA4 group (SMARCA4, SMARCA2, SMARCB1, SMARCC1, SMARCC2, SMARCD2, SMARCD1, SMARCD3, SMARCE1, ACTB, ACTG1, ACTL6A, ACTL6B, ARID1A, ARID1B, DPF3, DPF1, 107501649 [ACTL6A]) and PPARG.
- KDM3A/KDM3B induces expression of UCP1.
- SMARCA4 group binds PPARG.
- CREB1 group induces expression of ZNF516 and UCP1.
- PLIN1 acts indirectly on LIPE.
- Anandamide activates CNR1.
- CNR1 inhibits ADCY1 group.
- 2-Arachidonoylglycerol activates CNR1.
- PRDM16 binds ZNF516 and KDM1A.
- Nicotine indirectly inhibits PRKAA1 group.
- Estradiol-17beta indirectly inhibits PRKAA1 group.
- GCG indirectly inhibits PRKAA1 group.
- BMP8A/107508332 [BMP8]/107508337 [BMP8] indirectly inhibits PRKAA1 group.
- Fatty acid activates UCP1.
- FGF21 activates FGFR1.
- FGFR1 activates FRS2.
- FRS2 activates GRB2.
- GRB2 activates SOS2/SOS1.
- SOS2/SOS1 activates HRAS/KRAS/NRAS.
- HRAS/KRAS/NRAS indirectly activates RPS6KA3 group (RPS6KA3, RPS6KA2, RPS6KA1, RPS6KA6).
- RPS6KA3 group inhibits TSC1/TSC2 by phosphorylation.
- TSC1/TSC2 inhibits RHEB.
- RHEB activates RPTOR, MTOR and MLST8.
- MTOR binds MLST8.
- MTOR activates RPS6KB2/RPS6KB1 by phosphorylation.
- RPS6KB2/RPS6KB1 activates RPS6/107511411 [RP-S6e] by phosphorylation.
- RPS6/107511411 [RP-S6e] induces expression of UCP1 and FGF21.
- RPTOR binds MTOR.
- KLB binds FGFR1.
- NPR1 activates 3',5'-Cyclic GMP.
- 3',5'-Cyclic GMP activates PRKG1/PRKG2.
- PRKG1/PRKG2 activates PLIN1, LIPE and MAPK14 group by phosphorylation.
- AKT1S1 inhibits RPTOR and MTOR.

[Genes]
- SDHA (107499960): succinate dehydrogenase [ubiquinone] flavoprotein subunit, mitochondrial isoform X1 [K00234; EC 1.3.5.1]
- SDHB (107501827): succinate dehydrogenase [ubiquinone] iron-sulfur subunit, mitochondrial [K00235; EC 1.3.5.1]
- SDHC (107504683): succinate dehydrogenase cytochrome b560 subunit, mitochondrial isoform X1 [K00236]
- SDHD (107512967): succinate dehydrogenase [ubiquinone] cytochrome b small subunit, mitochondrial isoform X1 [K00237]
- 107515880: cytochrome b-c1 complex subunit Rieske, mitochondrial [K00411; EC 7.1.1.8]
- CYTB (3666156): cytochrome b [K00412]
- 107503471: ubiquinol-cytochrome c reductase cytochrome c1 subunit [K00413]
- 107513320: ubiquinol-cytochrome c reductase core subunit 1 [K00414]
- 107516078: ubiquinol-cytochrome c reductase core subunit 2 [K00415]
- 107517907: ubiquinol-cytochrome c reductase subunit 6 [K00416]
- 107500346: ubiquinol-cytochrome c reductase subunit 7 [K00417]
- 107497034: cytochrome b-c1 complex subunit 8 [K00418]
- 107520492: ubiquinol-cytochrome c reductase subunit 9 [K00419]
- 107500917: ubiquinol-cytochrome c reductase subunit 10 [K00420]
- MGLL (107498621): monoglyceride lipase isoform X1 [K01054; EC 3.1.1.23]
- ACSL6 (107497046): long-chain-fatty-acid--CoA ligase 6 isoform X1 [K01897; EC 6.2.1.3]
- ACSL1 (107510452): long-chain-fatty-acid--CoA ligase 1 [K01897; EC 6.2.1.3]
- ACSL3 (107516713): long-chain-fatty-acid--CoA ligase 3 [K01897; EC 6.2.1.3]
- ACSL5 (107518257): long-chain-fatty-acid--CoA ligase 5 isoform X1 [K01897; EC 6.2.1.3]
- ACSL4 (107519321): long-chain-fatty-acid--CoA ligase 4 isoform X1 [K01897; EC 6.2.1.3]
- ATP8 (3666152): ATP synthase F0 subunit 8 [K02125]
- ATP6 (3666151): ATP synthase F0 subunit 6 [K02126]
- ATP5PB (107516139): ATP synthase F(0) complex subunit B1, mitochondrial [K02127]
- ATP5MC3 (107504969): ATP synthase F(0) complex subunit C3, mitochondrial [K02128]
- ATP5MC2 (107509866): ATP synthase F(0) complex subunit C2, mitochondrial isoform X1 [K02128]
- ATP5MC1 (118603819): ATP synthase F(0) complex subunit C1, mitochondrial [K02128]
- ATP5ME (107518025): ATP synthase subunit e, mitochondrial [K02129]
- ATP5MF (107497959): ATP synthase subunit f, mitochondrial [K02130]
- ATP5PF (107508540): ATP synthase-coupling factor 6, mitochondrial isoform X2 [K02131]
- ATP5F1A (107512344): ATP synthase subunit alpha, mitochondrial [K02132]
- ATP5F1B (107521221): ATP synthase subunit beta, mitochondrial [K02133; EC 7.1.2.2]
- ATP5F1D (107500926): ATP synthase subunit delta, mitochondrial [K02134]
- ATP5F1E (107500091): ATP synthase subunit epsilon, mitochondrial [K02135]
- ATP5F1C (107505971): ATP synthase subunit gamma, mitochondrial isoform X1 [K02136]
- ATP5PO (107520368): ATP synthase subunit O, mitochondrial [K02137]
- ATP5PD (107503791): ATP synthase subunit d, mitochondrial [K02138]
- 107499379: F-type H+-transporting ATPase subunit g [K02140]
- ATP5MG (107502262): ATP synthase subunit g, mitochondrial [K02140]
- COX1 (3666153): cytochrome c oxidase subunit I [K02256; EC 7.1.1.9]
- 107519012: protoheme IX farnesyltransferase, mitochondrial [K02257; EC 2.5.1.141]
- 107515705: cytochrome c oxidase assembly protein subunit 11 [K02258]
- COX15 (107499764): cytochrome c oxidase assembly protein COX15 homolog isoform X1 [K02259; EC 1.17.99.9]
- 107508371: cytochrome c oxidase assembly protein subunit 17 [K02260]
- COX2 (3666154): cytochrome c oxidase subunit II [K02261]
- COX3 (3666155): cytochrome c oxidase subunit III [K02262]
- 107502351: cytochrome c oxidase subunit 4 [K02263]
- 107512889: cytochrome c oxidase subunit 4 [K02263]
- 107510524: cytochrome c oxidase subunit 5a [K02264]
- 107509970: cytochrome c oxidase subunit 5b [K02265]
- 107501251: cytochrome c oxidase subunit 6a [K02266]
- 107505626: cytochrome c oxidase subunit 6a [K02266]
- 107497665: cytochrome c oxidase subunit 6b [K02267]
- 107513145: LOW QUALITY PROTEIN: cytochrome c oxidase subunit 6B1-like [K02267]
- 107515431: cytochrome c oxidase subunit 6b [K02267]
- 107507599: cytochrome c oxidase subunit 6c [K02268]
- 107511938: LOW QUALITY PROTEIN: cytochrome c oxidase subunit 6C-like [K02268]
- 107497645: cytochrome c oxidase subunit 7a [K02270]
- 107509286: cytochrome c oxidase subunit 7a [K02270]
- COX7A2L (107509593): cytochrome c oxidase subunit 7a [K02270]
- 118603974: cytochrome c oxidase subunit 7a [K02270]
- 107503849: cytochrome c oxidase subunit 7B, mitochondrial [K02271]
- 107519004: cytochrome c oxidase subunit 7b [K02271]
- 107498048: cytochrome c oxidase subunit 7c [K02272]
- 107503648: cytochrome c oxidase subunit 7c [K02272]
- 107497080: cytochrome c oxidase subunit 8 [K02273]
- HRAS (107507127): GTPase HRas isoform X1 [K02833]
- 107511411: small subunit ribosomal protein S6e [K02991]
- RPS6 (107518598): small subunit ribosomal protein S6e [K02991]
- SOS2 (107511436): son of sevenless homolog 2 [K03099]
- SOS1 (107519446): son of sevenless homolog 1 isoform X1 [K03099]
- ND1 (3666157): NADH dehydrogenase subunit 1 [K03878; EC 7.1.1.2]
- ND2 (3666158): NADH dehydrogenase subunit 2 [K03879; EC 7.1.1.2]
- ND3 (3666159): NADH dehydrogenase subunit 3 [K03880; EC 7.1.1.2]
- ND4 (3666160): NADH dehydrogenase subunit 4 [K03881; EC 7.1.1.2]
- ND4L (3666161): NADH dehydrogenase subunit 4L [K03882; EC 7.1.1.2]
- ND5 (3666162): NADH dehydrogenase subunit 5 [K03883; EC 7.1.1.2]
- ND6 (3666163): NADH dehydrogenase subunit 6 [K03884; EC 7.1.1.2]
- NDUFS1 (107505180): NADH-ubiquinone oxidoreductase 75 kDa subunit, mitochondrial isoform X1 [K03934; EC 7.1.1.2]
- NDUFS2 (107504677): NADH dehydrogenase [ubiquinone] iron-sulfur protein 2, mitochondrial [K03935; EC 7.1.1.2]
- NDUFS3 (107511837): NADH dehydrogenase [ubiquinone] iron-sulfur protein 3, mitochondrial [K03936; EC 7.1.1.2]
- NDUFS4 (107509658): NADH dehydrogenase [ubiquinone] iron-sulfur protein 4, mitochondrial [K03937]
- NDUFS5 (107517069): NADH dehydrogenase [ubiquinone] iron-sulfur protein 5 [K03938]
- NDUFS6 (107499974): NADH dehydrogenase [ubiquinone] iron-sulfur protein 6, mitochondrial [K03939]
- NDUFS7 (107500941): NADH dehydrogenase [ubiquinone] iron-sulfur protein 7, mitochondrial [K03940; EC 7.1.1.2]
- NDUFS8 (107503528): NADH dehydrogenase [ubiquinone] iron-sulfur protein 8, mitochondrial [K03941; EC 7.1.1.2]
- NDUFV1 (107503551): NADH dehydrogenase [ubiquinone] flavoprotein 1, mitochondrial [K03942; EC 7.1.1.2]
- NDUFV2 (107498174): NADH dehydrogenase [ubiquinone] flavoprotein 2, mitochondrial isoform X1 [K03943; EC 7.1.1.2]
- NDUFV3 (107510187): NADH dehydrogenase [ubiquinone] flavoprotein 3, mitochondrial isoform X2 [K03944]
- NDUFA1 (118607707): NADH dehydrogenase [ubiquinone] 1 alpha subcomplex subunit 1 [K03945]
- NDUFA2 (107521562): NADH dehydrogenase [ubiquinone] 1 alpha subcomplex subunit 2 [K03946]
- NDUFA3 (107503054): NADH dehydrogenase [ubiquinone] 1 alpha subcomplex subunit 3 [K03947]
- 107500340: NADH dehydrogenase (ubiquinone) 1 alpha subcomplex subunit 4 [K03948]
- COXFA4L2 (107501488): NADH dehydrogenase [ubiquinone] 1 alpha subcomplex subunit 4-like 2 [K03948]
- COXFA4 (107518757): cytochrome c oxidase subunit NDUFA4 [K03948]
- NDUFA5 (107500215): NADH dehydrogenase [ubiquinone] 1 alpha subcomplex subunit 5 [K03949]
- NDUFA6 (107505569): NADH dehydrogenase [ubiquinone] 1 alpha subcomplex subunit 6 [K03950]
- NDUFA7 (107519918): NADH dehydrogenase [ubiquinone] 1 alpha subcomplex subunit 7 isoform X1 [K03951]
- NDUFA8 (107516331): NADH dehydrogenase [ubiquinone] 1 alpha subcomplex subunit 8 [K03952]
- NDUFA9 (107513442): NADH dehydrogenase [ubiquinone] 1 alpha subcomplex subunit 9, mitochondrial [K03953]
- NDUFA10 (107510586): NADH dehydrogenase [ubiquinone] 1 alpha subcomplex subunit 10, mitochondrial isoform X2 [K03954]
- NDUFAB1 (107516106): acyl carrier protein, mitochondrial [K03955]
- NDUFA11 (107510995): NADH dehydrogenase [ubiquinone] 1 alpha subcomplex subunit 11 [K03956]
- NDUFB1 (107511238): LOW QUALITY PROTEIN: NADH dehydrogenase [ubiquinone] 1 beta subcomplex subunit 1 [K03957]
- NDUFB2 (107504059): NADH dehydrogenase [ubiquinone] 1 beta subcomplex subunit 2, mitochondrial [K03958]
- NDUFB3 (107503161): NADH dehydrogenase [ubiquinone] 1 beta subcomplex subunit 3 isoform X1 [K03959]
- NDUFB4 (107517762): NADH dehydrogenase [ubiquinone] 1 beta subcomplex subunit 4 [K03960]
- NDUFB5 (107501648): NADH dehydrogenase [ubiquinone] 1 beta subcomplex subunit 5, mitochondrial isoform X1 [K03961]
- NDUFB6 (107502802): NADH dehydrogenase [ubiquinone] 1 beta subcomplex subunit 6 [K03962]
- NDUFB7 (107519420): NADH dehydrogenase [ubiquinone] 1 beta subcomplex subunit 7 [K03963]
- NDUFB8 (107499769): NADH dehydrogenase [ubiquinone] 1 beta subcomplex subunit 8, mitochondrial [K03964]
- NDUFB9 (107521586): NADH dehydrogenase [ubiquinone] 1 beta subcomplex subunit 9 isoform X1 [K03965]
- NDUFB10 (107506067): NADH dehydrogenase [ubiquinone] 1 beta subcomplex subunit 10 [K03966]
- NDUFC1 (107515342): NADH dehydrogenase [ubiquinone] 1 subunit C1, mitochondrial [K03967]
- NDUFC2 (107519203): NADH dehydrogenase [ubiquinone] 1 subunit C2 [K03968]
- ADRB3 (107515971): beta-3 adrenergic receptor [K04143]
- CNR1 (107508671): cannabinoid receptor 1 [K04277]
- PRKACB (107511590): cAMP-dependent protein kinase catalytic subunit beta isoform X1 [K04345; EC 2.7.11.11]
- PRKACA (107519437): cAMP-dependent protein kinase catalytic subunit alpha [K04345; EC 2.7.11.11]
- FGFR1 (107515961): fibroblast growth factor receptor 1 isoform X1 [K04362; EC 2.7.10.1]
- GRB2 (107503781): growth factor receptor-bound protein 2 [K04364]
- RPS6KA3 (107500168): ribosomal protein S6 kinase alpha-3 isoform X5 [K04373; EC 2.7.11.1]
- RPS6KA2 (107501695): ribosomal protein S6 kinase alpha-2 isoform X3 [K04373; EC 2.7.11.1]
- RPS6KA1 (107503561): ribosomal protein S6 kinase alpha-1 isoform X1 [K04373; EC 2.7.11.1]
- RPS6KA6 (107519754): ribosomal protein S6 kinase alpha-6 isoform X1 [K04373; EC 2.7.11.1]
- MAP3K5 (107521291): mitogen-activated protein kinase kinase kinase 5 isoform X1 [K04426; EC 2.7.11.25]
- MAP2K3 (107506757): dual specificity mitogen-activated protein kinase kinase 3 [K04432; EC 2.7.12.2]
- MAPK14 (107497883): mitogen-activated protein kinase 14 isoform X1 [K04441; EC 2.7.11.24]
- MAPK13 (107497895): mitogen-activated protein kinase 13 [K04441; EC 2.7.11.24]
- MAPK12 (107500264): mitogen-activated protein kinase 12 isoform X1 [K04441; EC 2.7.11.24]
- MAPK11 (107500274): mitogen-activated protein kinase 11 isoform X4 [K04441; EC 2.7.11.24]
- ATF2 (107504977): cyclic AMP-dependent transcription factor ATF-2 isoform X1 [K04450]
- GNAS (107500067): guanine nucleotide-binding protein G(s) subunit alpha isoform X1 [K04632]
- 107500068: neuroendocrine secretory protein 55-like [K04632]
- RPS6KB2 (107503682): ribosomal protein S6 kinase beta-2 isoform X1 [K04688; EC 2.7.11.1]
- RPS6KB1 (107510136): ribosomal protein S6 kinase beta-1 isoform X1 [K04688; EC 2.7.11.1]
- GCG (107511730): pro-glucagon isoform X1 [K05259]
- ACTB (107515934): actin, cytoplasmic 1 [K05692]
- ACTG1 (107520262): actin, cytoplasmic 2 [K05692]
- CREB1 (107505169): cyclic AMP-responsive element-binding protein 1 isoform X1 [K05870]
- LIPE (107502572): hormone-sensitive lipase isoform X1 [K07188; EC 3.1.1.79]
- PRKAA1 (107512438): 5'-AMP-activated protein kinase catalytic subunit alpha-1 isoform X1 [K07198; EC 2.7.11.31]
- PRKAA2 (107518350): 5'-AMP-activated protein kinase catalytic subunit alpha-2 isoform X1 [K07198; EC 2.7.11.31]
- PRKAB2 (107500976): 5'-AMP-activated protein kinase subunit beta-2 isoform X1 [K07199]
- PRKAB1 (107513175): 5'-AMP-activated protein kinase subunit beta-1 [K07199]
- PRKAG1 (107514235): 5'-AMP-activated protein kinase subunit gamma-1 isoform X1 [K07200]
- PRKAG3 (107516736): 5'-AMP-activated protein kinase subunit gamma-3 isoform X4 [K07200]
- PRKAG2 (107520302): 5'-AMP-activated protein kinase subunit gamma-2 isoform X1 [K07200]
- PPARGC1A (107515723): peroxisome proliferator-activated receptor gamma coactivator 1-alpha isoform X1 [K07202]
- MTOR (107513109): serine/threonine-protein kinase mTOR isoform X2 [K07203; EC 2.7.11.1]
- RPTOR (107510093): regulatory-associated protein of mTOR isoform X1 [K07204]
- TSC1 (107504576): hamartin [K07206]
- TSC2 (107506056): tuberin isoform X1 [K07207]
- RHEB (107520305): GTP-binding protein Rheb [K07208]
- PRKG1 (107515478): cGMP-dependent protein kinase 1 isoform X1 [K07376; EC 2.7.11.12]
- KRAS (107497434): GTPase KRas isoform X1 [K07827]
- NRAS (107499847): LOW QUALITY PROTEIN: GTPase NRas [K07828]
- ADCY1 (107512406): adenylate cyclase type 1 isoform X1 [K08041; EC 4.6.1.1]
- ADCY2 (107502700): adenylate cyclase type 2 [K08042; EC 4.6.1.1]
- ADCY3 (107498506): adenylate cyclase type 3 isoform X2 [K08043; EC 4.6.1.1]
- ADCY4 (107498014): adenylate cyclase type 4 isoform X7 [K08044; EC 4.6.1.1]
- ADCY5 (107518038): adenylate cyclase type 5 isoform X1 [K08045; EC 4.6.1.1]
- ADCY6 (107514224): adenylate cyclase type 6 isoform X1 [K08046; EC 4.6.1.1]
- ADCY7 (107512248): adenylate cyclase type 7 isoform X1 [K08047; EC 4.6.1.1]
- ADCY8 (107497689): adenylate cyclase type 8 isoform X1 [K08048; EC 4.6.1.1]
- ADCY9 (107521680): adenylate cyclase type 9 [K08049; EC 4.6.1.1]
- MLST8 (107506047): target of rapamycin complex subunit LST8 isoform X2 [K08266]
- PPARG (107519731): peroxisome proliferator-activated receptor gamma [K08530]
- CPT1A (107503450): carnitine O-palmitoyltransferase 1, liver isoform [K08765; EC 2.3.1.21]
- CPT2 (107497952): carnitine O-palmitoyltransferase 2, mitochondrial isoform X1 [K08766; EC 2.3.1.21]
- PLIN1 (107514154): perilipin-1 [K08768]
- UCP1 (107515361): mitochondrial brown fat uncoupling protein 1 isoform X1 [K08769]
- NDUFAF3 (107513339): NADH dehydrogenase [ubiquinone] 1 alpha subcomplex assembly factor 3 [K09008]
- CREB5 (107505683): cyclic AMP-responsive element-binding protein 5 isoform X1 [K09047]
- CREB3L2 (107499057): cyclic AMP-responsive element-binding protein 3-like protein 2 isoform X2 [K09048]
- CREB3 (107502779): cyclic AMP-responsive element-binding protein 3 [K09048]
- CREB3L4 (107509179): cyclic AMP-responsive element-binding protein 3-like protein 4 [K09048]
- CREB3L3 (107510647): cyclic AMP-responsive element-binding protein 3-like protein 3 [K09048]
- CREB3L1 (107511864): cyclic AMP-responsive element-binding protein 3-like protein 1 isoform X1 [K09048]
- 107499090: LOW QUALITY PROTEIN: adenylate cyclase type 10-like [K11265; EC 4.6.1.1]
- ADCY10 (107512745): adenylate cyclase type 10 isoform X1 [K11265; EC 4.6.1.1]
- ACTL6A (107501644): actin-like protein 6A [K11340]
- 107501649: actin-like protein 6A [K11340]
- NDUFB11 (107501551): NADH dehydrogenase [ubiquinone] 1 beta subcomplex subunit 11, mitochondrial [K11351]
- NDUFA12 (107519774): NADH dehydrogenase [ubiquinone] 1 alpha subcomplex subunit 12 [K11352]
- NDUFA13 (107503701): NADH dehydrogenase [ubiquinone] 1 alpha subcomplex subunit 13 [K11353]
- SIRT6 (107510665): LOW QUALITY PROTEIN: NAD-dependent protein deacetylase sirtuin-6 [K11416; EC 2.3.1.286]
- KDM1A (107513066): lysine-specific histone demethylase 1A isoform X1 [K11450; EC 1.14.99.66]
- SMARCA4 (107515072): LOW QUALITY PROTEIN: transcription activator BRG1 [K11647; EC 5.6.2.-]
- SMARCA2 (107519700): probable global transcription activator SNF2L2 isoform X1 [K11647; EC 5.6.2.-]
- SMARCB1 (107501243): SWI/SNF-related matrix-associated actin-dependent regulator of chromatin subfamily B member 1 isoform X1 [K11648]
- SMARCC1 (107513298): SWI/SNF complex subunit SMARCC1 [K11649]
- SMARCC2 (107521246): SWI/SNF complex subunit SMARCC2 isoform X1 [K11649]
- SMARCD2 (107501943): SWI/SNF-related matrix-associated actin-dependent regulator of chromatin subfamily D member 2 [K11650]
- SMARCD1 (107514264): SWI/SNF-related matrix-associated actin-dependent regulator of chromatin subfamily D member 1 [K11650]
- SMARCD3 (107520310): SWI/SNF-related matrix-associated actin-dependent regulator of chromatin subfamily D member 3 isoform X1 [K11650]
- SMARCE1 (107513765): SWI/SNF-related matrix-associated actin-dependent regulator of chromatin subfamily E member 1 isoform X1 [K11651]
- ACTL6B (107500038): actin-like protein 6B isoform X1 [K11652]
- ARID1A (107503535): AT-rich interactive domain-containing protein 1A [K11653]
- ARID1B (107519766): LOW QUALITY PROTEIN: AT-rich interactive domain-containing protein 1B [K11653]
- NPR1 (107509091): atrial natriuretic peptide receptor 1 [K12323; EC 4.6.1.2]
- FRS2 (107514507): fibroblast growth factor receptor substrate 2 [K12461]
- SLC25A20 (107513327): mitochondrial carnitine/acylcarnitine carrier protein isoform X1 [K15109]
- KDM3A (107506006): lysine-specific demethylase 3A isoform X1 [K15601; EC 1.14.11.65]
- KDM3B (107518719): lysine-specific demethylase 3B isoform X1 [K15601; EC 1.14.11.65]
- AKT1S1 (107498836): proline-rich AKT1 substrate 1 isoform X3 [K16184]
- 107508332: bone morphogenetic protein 8B [K16622]
- 107508337: bone morphogenetic protein 8B-like [K16622]
- BMP8A (107517077): bone morphogenetic protein 8A isoform X1 [K16622]
- PNPLA2 (107507296): patatin-like phospholipase domain-containing protein 2 [K16816; EC 3.1.1.3]
- 107515326: cytochrome c oxidase assembly protein COX18, mitochondrial isoform X1 [K17797]
- NDUFAF1 (107514496): NADH dehydrogenase [ubiquinone] 1 alpha subcomplex assembly factor 1 [K18159]
- NDUFAF2 (107506370): NADH dehydrogenase [ubiquinone] 1 alpha subcomplex assembly factor 2 [K18160]
- NDUFAF4 (107505437): NADH dehydrogenase [ubiquinone] 1 alpha subcomplex assembly factor 4 [K18161]
- NDUFAF5 (107504297): NADH dehydrogenase [ubiquinone] 1 alpha subcomplex assembly factor 5 [K18162; EC 2.1.1.-]
- NDUFAF6 (107500322): NADH dehydrogenase [ubiquinone] 1 alpha subcomplex assembly factor 6 [K18163]
- NDUFAF7 (107519636): NADH dehydrogenase [ubiquinone] 1 alpha subcomplex assembly factor 7 [K18164]
- 107497277: cytochrome c oxidase assembly factor 1 [K18173]
- 107513847: cytochrome c oxidase assembly factor 3, animal type [K18175]
- 107519130: cytochrome c oxidase assembly factor 4 [K18177]
- 107509982: cytochrome c oxidase assembly factor 5 [K18178]
- 107520030: cytochrome c oxidase assembly factor 6 [K18179]
- 107497963: cytochrome c oxidase assembly factor 7 [K18180]
- 107507045: cytochrome c oxidase assembly protein subunit 16 [K18182]
- 107497380: cytochrome c oxidase assembly protein subunit 19 [K18183]
- 107513986: cytochrome c oxidase assembly protein subunit 20 [K18184]
- PRKG2 (107516479): cGMP-dependent protein kinase 2 isoform X1 [K19477; EC 2.7.11.12]
- CPT1B (107500269): carnitine O-palmitoyltransferase 1, muscle isoform [K19523; EC 2.3.1.21]
- CPT1C (107498878): carnitine O-palmitoyltransferase 1, brain isoform isoform X2 [K19524; EC 2.3.1.21]
- DPF3 (107505006): zinc finger protein neuro-d4/cer-d4 [K22198]
- DPF1 (107520982): zinc finger protein neuro-d4/cer-d4 [K22198]
- KLB (107497768): beta-klotho [K22404]
- PRDM16 (107510664): LOW QUALITY PROTEIN: PR domain zinc finger protein 16 [K22410; EC 2.1.1.367]
- ZNF516 (107498653): zinc finger protein 516 [K22411]
- FGF21 (107498854): fibroblast growth factor 21 [K22429]
- NDUFAF8 (107520233): NADH dehydrogenase [ubiquinone] 1 alpha subcomplex assembly factor 8 [K24726]

This pathway is Thermogenesis - Rousettus aegyptiacus (Egyptian rousette).
KEGG pathway ray04714
Class: Organismal Systems > Environmental adaptation
